# Ascorbate and aldarate metabolism - Colossoma macropomum (tambaqui)
KEGG pathway cmao00053
Organism: Colossoma macropomum (tambaqui) (Eukaryotes > Animals > Fishes > Characiformes)
Projected from a reference pathway through KEGG orthologs, so not all of it need apply to this organism.
Class: Metabolism > Carbohydrate metabolism

Ascorbate biosynthesis, animals, glucose-1P => ascorbate (module M00129, partly present):
Step 1: D-Glucose 1-phosphate => UDP-glucose. UTP + D-Glucose 1-phosphate <=> Diphosphate + UDP-glucose (R00289, EC 2.7.7.9). Catalysed by UTP--glucose-1-phosphate uridylyltransferase: ugp2a (118798010), ugp2b (118823260).
Step 2: UDP-glucose => UDP-glucuronate. UDP-glucose + H2O + 2 NAD+ <=> UDP-glucuronate + 2 NADH + 2 H+ (R00286, EC 1.1.1.22). Catalysed by UDPglucose 6-dehydrogenase: ugdh (118816597).
Step 3: UDP-glucuronate <=> beta-D-Glucuronoside. UDP-glucuronate + ROH <=> UDP + beta-D-Glucuronoside (R01383, EC 2.4.1.17). Catalysed by glucuronosyltransferase: 118798106, 118798107, 118803802, ugt5a1 (118811754), 118811755, 118811965, 118811997, 118812002, 118812011, 118812015, 118812023, ugt5e1 (118813981), 118814809, 118822476, 118824546, 118824547, 118824549, 118824550, ugt5g2 (118825008), 118825355, 118825356, 118826409, 118826969.
Step 4: beta-D-Glucuronoside => D-Glucuronate. H2O + beta-D-Glucuronoside <=> D-Glucuronate + Alcohol (R01478, EC 3.2.1.31). Catalysed by beta-glucuronidase: gusb (118814752); klotho: kl (118824713).
Step 5: D-Glucuronate <=> L-Gulonate. L-Gulonate + NADP+ <=> D-Glucuronate + NADPH + H+ (R01481, EC 1.1.1.2). Catalysed by alcohol dehydrogenase (NADP+): akr1a1b (118808165), akr1a1a (118827619).
Step 6: L-Gulonate <=> L-Gulono-1,4-lactone. Reaction R02933. No gene is listed for this step.
Step 7: L-Gulono-1,4-lactone => Ascorbate. Reaction R03184 then R00647 or R10053. No gene is listed for this step.

UDP-GlcA biosynthesis, myo-inositol => GlcA => UDP-GlcA (module M00994, partly present):
Step 1: myo-Inositol => D-Glucuronate. myo-Inositol + Oxygen <=> D-Glucuronate + H2O (R01184, EC 1.13.99.1). Catalysed by inositol oxygenase: miox (118818565).
Step 2: D-Glucuronate <=> D-Glucuronate 1-phosphate. ATP + D-Glucuronate <=> ADP + D-Glucuronate 1-phosphate (R01476, EC 2.7.1.43). Catalysed by glucuronokinase: 118800438.
Step 3: D-Glucuronate 1-phosphate => UDP-glucuronate. Reaction R01381. No gene is listed for this step.

Further reactions:
L-Galactose => L-Galactono-1,4-lactone. L-Galactose + NAD+ <=> L-Galactono-1,4-lactone + NADH + H+ (R07675, EC 1.1.1.122). Catalysed by D-threo-aldose 1-dehydrogenase: hsd17b14 (118821140).
UDP-glucuronate => D-Glucuronate. UDP-glucuronate + H2O <=> UDP + D-Glucuronate (R08615, EC 2.4.1.17). Catalysed by glucuronosyltransferase: 118798106, 118798107, 118803802, ugt5a1, 118811755, 118811965, 118811997, 118812002, 118812011, 118812015, 118812023, ugt5e1, 118814809, 118822476, 118824546, 118824547, 118824549, 118824550, ugt5g2, 118825355, 118825356, 118826409, 118826969.
D-Glucuronolactone <=> D-Glucarate. D-Glucuronolactone + NAD+ + 2 H2O <=> D-Glucarate + NADH + H+ (R02957, EC 1.2.1.3). Catalysed by aldehyde dehydrogenase (NAD+): aldh3a1 (118800928), aldh3a2a (118800943), aldh3a2b (118819672), aldh16a1 (118821123), 118826850; aldehyde dehydrogenase family 9 member A1: aldh9a1a.1 (118813734), aldh9a1b (118826290); aldehyde dehydrogenase family 7 member A1: aldh7a1 (118824520).
2,5-Dioxopentanoate <=> 2-Oxoglutarate. 2,5-Dioxopentanoate + NADP+ + H2O <=> 2-Oxoglutarate + NADPH + H+ (R00264, EC 1.2.1.3). Catalysed by aldehyde dehydrogenase (NAD+): aldh3a1, aldh3a2a, aldh3a2b, aldh16a1, 118826850.
